# timolol pharmacodynamics pathway

Organism: Mus musculus
Source: Rat Genome Database Pathway Ontology annotations
Evidence codes: ISO sequence orthology

The pathway of timolol-target interaction and of the biochemical or physiological responses to drug. The drug is non-selective blocker of adrenergic receptor beta 1. Genetic variations can cause differences in the response of the organism to the drug.

Genes annotated directly: ISO from SMPDB (60):
Abcc8, Abcc9, Adrb1, Agtr1a, Alg10, Atp1a1, Atp1a2, Atp1a3, Atp1a4, Atp1b1, Atp1b2, Atp1b3, Atp1b4, Atp2a2, Cacna1c, Cacna1g, Cacna1h, Cacna2d2, Cacnb1, Calm1, Chrm2, Dlg1, Fxyd2, Hcn4, Itpr1,
Kcna5, Kcnd3, Kcne1, Kcne2, Kcnh2, Kcnip2, Kcnj11, Kcnj2, Kcnj3, Kcnj4, Kcnj5, Kcnj8, Kcnk1, Kcnq1, Mylk, Plcb1, Pln, Prkaca, Prkar1a, Ryr2, Scn5a, Slc8a1, Snta1, Sntb1, Sntb2,
Tnnc1, Tnnc2, Tnni1, Tnni2, Tnni3, Tnnt1, Tnnt2, Tnnt3, Tpm1, Tpm2

Identifier: PW:0001741
Parent terms: is a timolol drug pathway
